Organism: Desulfobulbus oralis HOT041ORNL, genome GCF_002952055.1 (Thermodesulfobacteriota); 8 of 12 orthologous groups of one pathway present.

- RlmE, 23S rRNA U2552 (ribose-2'-O)-methylase RlmE/FtsJ (COG0293; EC 2.1.1.166): CAY53_RS01475 (WP_104935641.1, 206 aa)
- RlmH, 23S rRNA pseudoU1915 N3-methylase RlmH (COG1576; EC 2.1.1.177): CAY53_RS09115 (WP_104936844.1, 155 aa)
- RlmK, 23S rRNA G2069 N7-methylase RlmK or C1962 C5-methylase RlmI (COG1092; EC 2.1.1.264): CAY53_RS05000 (WP_245874889.1, 796 aa)
- RlmL, 23S rRNA G2445 N2-methylase RlmL (COG0116; EC 2.1.1.173): CAY53_RS05000 (WP_245874889.1, 796 aa)
- RlmN, 23S rRNA A2503 and tRNA A37 adenine C2-methylase RlmN (COG0820; EC 2.1.1.192): CAY53_RS09010 (WP_104936829.1, 349 aa)
- RlhA, 23S rRNA C2501 and tRNA U34 5'-hydroxylation protein RlhA/YrrN/YrrO (COG0826): CAY53_RS06365 (WP_104936420.1, 417 aa), CAY53_RS12060 (WP_104937312.1, 744 aa)
- RluA, 23S rRNA- or tRNA-specific pseudouridine synthase RluA (COG0564; EC 5.4.99.28;EC 5.4.99.29): CAY53_RS11050 (WP_104937141.1, 331 aa), CAY53_RS13520 (WP_245874780.1, 118 aa), CAY53_RS13525 (WP_245874781.1, 117 aa)
- YhaM, 23S rRNA maturation 3'-5' exoribonuclease YhaM (COG3481): CAY53_RS03790 (WP_104936006.1, 418 aa)
Not found in this genome: RlmF (COG3129), RlmJ (COG2961), RlmM (COG2933), MrnC (COG1939)

Pathway or system: 23S rRNA modification.
